A KEGG organism pathway
Organism: Garra rufa (doctor fish) (Eukaryotes > Animals > Fishes > Cypriniformes) (part 14 of 14)
Projected from a reference pathway through KEGG orthologs, so not all of it need apply to this organism.

Genes:
* 141339653: 5S ribosomal RNA [K01981]
* 141339654: 5S ribosomal RNA [K01981]
* 141339655: 5S ribosomal RNA [K01981]
* 141339656: 5S ribosomal RNA [K01981]
* 141339657: 5S ribosomal RNA [K01981]
* 141339658: 5S ribosomal RNA [K01981]
* 141339659: 5S ribosomal RNA [K01981]
* 141339660: 5S ribosomal RNA [K01981]
* 141339662: 5S ribosomal RNA [K01981]
* 141339663: 5S ribosomal RNA [K01981]
* 141339664: 5S ribosomal RNA [K01981]
* 141339665: 5S ribosomal RNA [K01981]
* 141339666: 5S ribosomal RNA [K01981]
* 141339667: 5S ribosomal RNA [K01981]
* 141339668: 5S ribosomal RNA [K01981]
* 141339669: 5S ribosomal RNA [K01981]
* 141339670: 5S ribosomal RNA [K01981]
* 141339671: 5S ribosomal RNA [K01981]
* 141339672: 5S ribosomal RNA [K01981]
* 141339673: 5S ribosomal RNA [K01981]
* 141339674: 5S ribosomal RNA [K01981]
* 141339675: 5S ribosomal RNA [K01981]
* 141339676: 5S ribosomal RNA [K01981]
* 141339678: 5S ribosomal RNA [K01981]
* 141339679: 5S ribosomal RNA [K01981]
* 141339680: 5S ribosomal RNA [K01981]
* 141339681: 5S ribosomal RNA [K01981]
* 141339682: 5S ribosomal RNA [K01981]
* 141339683: 5S ribosomal RNA [K01981]
* 141339684: 5S ribosomal RNA [K01981]
* 141339685: 5S ribosomal RNA [K01981]
* 141339686: 5S ribosomal RNA [K01981]
* 141339687: 5S ribosomal RNA [K01981]
* 141339688: 5S ribosomal RNA [K01981]
* 141339689: 5S ribosomal RNA [K01981]
* 141339690: 5S ribosomal RNA [K01981]
* 141339691: 5S ribosomal RNA [K01981]
* 141339692: 5S ribosomal RNA [K01981]
* 141339694: 5S ribosomal RNA [K01981]
* 141339695: 5S ribosomal RNA [K01981]
* 141339696: 5S ribosomal RNA [K01981]
* 141339697: 5S ribosomal RNA [K01981]
* 141339698: 5S ribosomal RNA [K01981]
* 141339699: 5S ribosomal RNA [K01981]
* 141339700: 5S ribosomal RNA [K01981]
* 141339701: 5S ribosomal RNA [K01981]
* 141339702: 5S ribosomal RNA [K01981]
* 141339703: 5S ribosomal RNA [K01981]
* 141339704: 5S ribosomal RNA [K01981]
* 141339706: 5S ribosomal RNA [K01981]
* 141339707: 5S ribosomal RNA [K01981]
* 141339708: 5S ribosomal RNA [K01981]
* 141339710: 5S ribosomal RNA [K01981]
* 141339711: 5S ribosomal RNA [K01981]
* 141339712: 5S ribosomal RNA [K01981]
* 141339713: 5S ribosomal RNA [K01981]
* 141339714: 5S ribosomal RNA [K01981]
* 141339715: 5S ribosomal RNA [K01981]
* 141339716: 5S ribosomal RNA [K01981]
* 141339718: 5S ribosomal RNA [K01981]
* 141339719: 5S ribosomal RNA [K01981]
* 141339721: 5S ribosomal RNA [K01981]
* 141339722: 5S ribosomal RNA [K01981]
* 141339723: 5S ribosomal RNA [K01981]
* 141339724: 5S ribosomal RNA [K01981]
* 141339726: 5S ribosomal RNA [K01981]
* 141339727: 5S ribosomal RNA [K01981]
* 141339728: 5S ribosomal RNA [K01981]
* 141339730: 5S ribosomal RNA [K01981]
* 141339731: 5S ribosomal RNA [K01981]
* 141339732: 5S ribosomal RNA [K01981]
* 141339733: 5S ribosomal RNA [K01981]
* 141339734: 5S ribosomal RNA [K01981]
* 141339735: 5S ribosomal RNA [K01981]
* 141339736: 5S ribosomal RNA [K01981]
* 141339737: 5S ribosomal RNA [K01981]
* 141339738: 5S ribosomal RNA [K01981]
* 141339739: 5S ribosomal RNA [K01981]
* 141339742: 5S ribosomal RNA [K01981]
* 141339743: 5S ribosomal RNA [K01981]
* 141339744: 5S ribosomal RNA [K01981]
* 141339745: 5S ribosomal RNA [K01981]
* 141339746: 5S ribosomal RNA [K01981]
* 141339747: 5S ribosomal RNA [K01981]
* 141339748: 5S ribosomal RNA [K01981]
* 141339749: 5S ribosomal RNA [K01981]
* 141339750: 5S ribosomal RNA [K01981]
* 141339751: 5S ribosomal RNA [K01981]
* 141339753: 5S ribosomal RNA [K01981]
* 141339754: 5S ribosomal RNA [K01981]
* 141339755: 5S ribosomal RNA [K01981]
* 141339756: 5S ribosomal RNA [K01981]
* 141339758: 5S ribosomal RNA [K01981]
* 141339759: 5S ribosomal RNA [K01981]
* 141339760: 5S ribosomal RNA [K01981]
* 141339761: 5S ribosomal RNA [K01981]
* 141339762: 5S ribosomal RNA [K01981]
* 141339763: 5S ribosomal RNA [K01981]
* 141339765: 5S ribosomal RNA [K01981]
* 141339766: 5S ribosomal RNA [K01981]
* 141339767: 5S ribosomal RNA [K01981]
* 141339768: 5S ribosomal RNA [K01981]
* 141339769: 5S ribosomal RNA [K01981]
* 141339770: 5S ribosomal RNA [K01981]
* 141339771: 5S ribosomal RNA [K01981]
* 141339772: 5S ribosomal RNA [K01981]
* 141339774: 5S ribosomal RNA [K01981]
* 141339775: 5S ribosomal RNA [K01981]
* 141339777: 5S ribosomal RNA [K01981]
* 141339778: 5S ribosomal RNA [K01981]
* 141339779: 5S ribosomal RNA [K01981]
* 141339780: 5S ribosomal RNA [K01981]
* 141339781: 5S ribosomal RNA [K01981]
* 141339782: 5S ribosomal RNA [K01981]
* 141339783: 5S ribosomal RNA [K01981]
* 141339784: 5S ribosomal RNA [K01981]
* 141339785: 5S ribosomal RNA [K01981]
* 141339786: 5S ribosomal RNA [K01981]
* 141339788: 5S ribosomal RNA [K01981]
* 141339790: 5S ribosomal RNA [K01981]
* 141339791: 5S ribosomal RNA [K01981]
* 141339792: 5S ribosomal RNA [K01981]
* 141339793: 5S ribosomal RNA [K01981]
* 141339794: 5S ribosomal RNA [K01981]
* 141339795: 5S ribosomal RNA [K01981]
* 141339796: 5S ribosomal RNA [K01981]
* 141339797: 5S ribosomal RNA [K01981]
* 141339799: 5S ribosomal RNA [K01981]
* 141339801: 5S ribosomal RNA [K01981]
* 141339802: 5S ribosomal RNA [K01981]
* 141339803: 5S ribosomal RNA [K01981]
* 141339804: 5S ribosomal RNA [K01981]
* 141339806: 5S ribosomal RNA [K01981]
* 141339807: 5S ribosomal RNA [K01981]
* 141339808: 5S ribosomal RNA [K01981]
* 141339809: 5S ribosomal RNA [K01981]
* 141339810: 5S ribosomal RNA [K01981]
* 141339812: 5S ribosomal RNA [K01981]
* 141339814: 5S ribosomal RNA [K01981]
* 141339815: 5S ribosomal RNA [K01981]
* 141339816: 5S ribosomal RNA [K01981]
* 141339817: 5S ribosomal RNA [K01981]
* 141339818: 5S ribosomal RNA [K01981]
* 141339819: 5S ribosomal RNA [K01981]
* 141339820: 5S ribosomal RNA [K01981]
* 141339821: 5S ribosomal RNA [K01981]
* 141339823: 5S ribosomal RNA [K01981]
* 141339824: 5S ribosomal RNA [K01981]
* 141339826: 5S ribosomal RNA [K01981]
* 141339827: 5S ribosomal RNA [K01981]
* 141339828: 5S ribosomal RNA [K01981]
* 141339829: 5S ribosomal RNA [K01981]
* 141339830: 5S ribosomal RNA [K01981]
* 141339831: 5S ribosomal RNA [K01981]
* 141339832: 5S ribosomal RNA [K01981]
* 141339834: 5S ribosomal RNA [K01981]
* 141339835: 5S ribosomal RNA [K01981]
* 141339836: 5S ribosomal RNA [K01981]
* 141339838: 5S ribosomal RNA [K01981]
* 141339839: 5S ribosomal RNA [K01981]
* 141339840: 5S ribosomal RNA [K01981]
* 141339841: 5S ribosomal RNA [K01981]
* 141339842: 5S ribosomal RNA [K01981]
* 141339843: 5S ribosomal RNA [K01981]
* 141339845: 5S ribosomal RNA [K01981]
* 141339846: 5S ribosomal RNA [K01981]
* 141339847: 5S ribosomal RNA [K01981]
* 141339848: 5S ribosomal RNA [K01981]
* 141339850: 5S ribosomal RNA [K01981]
* 141339851: 5S ribosomal RNA [K01981]
* 141339852: 5S ribosomal RNA [K01981]
* 141339853: 5S ribosomal RNA [K01981]
* 141339854: 5S ribosomal RNA [K01981]
* 141339856: 5S ribosomal RNA [K01981]
* 141339857: 5S ribosomal RNA [K01981]
* 141339858: 5S ribosomal RNA [K01981]
* 141339859: 5S ribosomal RNA [K01981]
* 141339860: 5S ribosomal RNA [K01981]
* 141339862: 5S ribosomal RNA [K01981]
* 141339863: 5S ribosomal RNA [K01981]
* 141339864: 5S ribosomal RNA [K01981]
* 141339865: 5S ribosomal RNA [K01981]
* 141339867: 5S ribosomal RNA [K01981]
* 141339868: 5S ribosomal RNA [K01981]
* 141339869: 5S ribosomal RNA [K01981]
* 141339870: 5S ribosomal RNA [K01981]
* 141339871: 5S ribosomal RNA [K01981]
* 141339872: 5S ribosomal RNA [K01981]
* 141339874: 5S ribosomal RNA [K01981]
* 141339875: 5S ribosomal RNA [K01981]
* 141339876: 5S ribosomal RNA [K01981]
* 141339878: 5S ribosomal RNA [K01981]
* 141339879: 5S ribosomal RNA [K01981]
* 141339880: 5S ribosomal RNA [K01981]
* 141339881: 5S ribosomal RNA [K01981]
* 141339882: 5S ribosomal RNA [K01981]
* 141339883: 5S ribosomal RNA [K01981]
* 141339884: 5S ribosomal RNA [K01981]
* 141339886: 5S ribosomal RNA [K01981]
* 141339887: 5S ribosomal RNA [K01981]
* 141339889: 5S ribosomal RNA [K01981]
* 141339890: 5S ribosomal RNA [K01981]
* 141339891: 5S ribosomal RNA [K01981]
* 141339892: 5S ribosomal RNA [K01981]
* 141339893: 5S ribosomal RNA [K01981]
* 141339894: 5S ribosomal RNA [K01981]
* 141339895: 5S ribosomal RNA [K01981]
* 141339896: 5S ribosomal RNA [K01981]
* 141339898: 5S ribosomal RNA [K01981]
* 141339900: 5S ribosomal RNA [K01981]
* 141339901: 5S ribosomal RNA [K01981]
* 141339902: 5S ribosomal RNA [K01981]
* 141339903: 5S ribosomal RNA [K01981]
* 141339904: 5S ribosomal RNA [K01981]
* 141339905: 5S ribosomal RNA [K01981]
* 141339906: 5S ribosomal RNA [K01981]
* 141339907: 5S ribosomal RNA [K01981]
* 141339908: 5S ribosomal RNA [K01981]
* 141339910: 5S ribosomal RNA [K01981]
* 141339911: 5S ribosomal RNA [K01981]
* 141339912: 5S ribosomal RNA [K01981]
* 141339913: 5S ribosomal RNA [K01981]
* 141339914: 5S ribosomal RNA [K01981]
* 141339915: 5S ribosomal RNA [K01981]
* 141339916: 5S ribosomal RNA [K01981]
* 141339917: 5S ribosomal RNA [K01981]
* 141339918: 5S ribosomal RNA [K01981]
* 141339919: 5S ribosomal RNA [K01981]
* 141339920: 5S ribosomal RNA [K01981]
* 141339922: 5S ribosomal RNA [K01981]
* 141339923: 5S ribosomal RNA [K01981]
* 141339924: 5S ribosomal RNA [K01981]
* 141339926: 5S ribosomal RNA [K01981]
* 141339927: 5S ribosomal RNA [K01981]
* 141339928: 5S ribosomal RNA [K01981]
* 141339929: 5S ribosomal RNA [K01981]
* 141339930: 5S ribosomal RNA [K01981]
* 141339931: 5S ribosomal RNA [K01981]
* 141339932: 5S ribosomal RNA [K01981]
* 141339934: 5S ribosomal RNA [K01981]
* 141339935: 5S ribosomal RNA [K01981]
* 141339936: 5S ribosomal RNA [K01981]
* 141339937: 5S ribosomal RNA [K01981]
* 141339939: 5S ribosomal RNA [K01981]
* 141339940: 5S ribosomal RNA [K01981]
* 141339942: 5S ribosomal RNA [K01981]
* 141339943: 5S ribosomal RNA [K01981]
* 141339944: 5S ribosomal RNA [K01981]
* 141339946: 5S ribosomal RNA [K01981]
* 141339947: 5S ribosomal RNA [K01981]
* 141339948: 5S ribosomal RNA [K01981]
* 141339949: 5S ribosomal RNA [K01981]
* 141339950: 5S ribosomal RNA [K01981]
* 141339951: 5S ribosomal RNA [K01981]
* 141339952: 5S ribosomal RNA [K01981]
* 141339953: 5S ribosomal RNA [K01981]
* 141339954: 5S ribosomal RNA [K01981]
* 141339955: 5S ribosomal RNA [K01981]
* 141339957: 5S ribosomal RNA [K01981]
* 141339958: 5S ribosomal RNA [K01981]
* 141339959: 5S ribosomal RNA [K01981]
* 141339960: 5S ribosomal RNA [K01981]
* 141339961: 5S ribosomal RNA [K01981]
* 141339962: 5S ribosomal RNA [K01981]
* 141339963: 5S ribosomal RNA [K01981]
* 141339964: 5S ribosomal RNA [K01981]
* 141339965: 5S ribosomal RNA [K01981]
* 141339966: 5S ribosomal RNA [K01981]
* 141339968: 5S ribosomal RNA [K01981]
* 141339969: 5S ribosomal RNA [K01981]
* 141339970: 5S ribosomal RNA [K01981]
* 141339971: 5S ribosomal RNA [K01981]
* 141339974: 5S ribosomal RNA [K01981]
* 141344715: 5S ribosomal RNA [K01981]
* 141344722: 5S ribosomal RNA [K01981]
* 141344729: 5S ribosomal RNA [K01981]
* 141344735: 5S ribosomal RNA [K01981]
* 141344742: 5S ribosomal RNA [K01981]
* 141344749: 5S ribosomal RNA [K01981]
* 141344754: 5S ribosomal RNA [K01981]
* 141344759: 5S ribosomal RNA [K01981]
* 141344765: 5S ribosomal RNA [K01981]
* 141344772: 5S ribosomal RNA [K01981]
* 141344779: 5S ribosomal RNA [K01981]
* 141344786: 5S ribosomal RNA [K01981]
* 141344793: 5S ribosomal RNA [K01981]
* 141344801: 5S ribosomal RNA [K01981]
* 141344807: 5S ribosomal RNA [K01981]
* 141344814: 5S ribosomal RNA [K01981]
* 141344821: 5S ribosomal RNA [K01981]
* 141344828: 5S ribosomal RNA [K01981]
* 141344834: 5S ribosomal RNA [K01981]
* 141344840: 5S ribosomal RNA [K01981]
* 141344847: 5S ribosomal RNA [K01981]
* 141344854: 5S ribosomal RNA [K01981]
* 141344861: 5S ribosomal RNA [K01981]
* 141344867: 5S ribosomal RNA [K01981]
* 141344874: 5S ribosomal RNA [K01981]
* 141344883: 5S ribosomal RNA [K01981]
* 141344889: 5S ribosomal RNA [K01981]
* 141344895: 5S ribosomal RNA [K01981]
* 141344903: 5S ribosomal RNA [K01981]
* 141344911: 5S ribosomal RNA [K01981]
* 141344924: 5S ribosomal RNA [K01981]
* 141344931: 5S ribosomal RNA [K01981]
* 141344939: 5S ribosomal RNA [K01981]
* 141344947: 5S ribosomal RNA [K01981]
* 141344951: 5S ribosomal RNA [K01981]
* 141344953: 5S ribosomal RNA [K01981]
* 141344958: 5S ribosomal RNA [K01981]
* 141344965: 5S ribosomal RNA [K01981]
* 141344972: 5S ribosomal RNA [K01981]
* 141344978: 5S ribosomal RNA [K01981]
* 141344986: 5S ribosomal RNA [K01981]
* 141344992: 5S ribosomal RNA [K01981]
* 141344998: 5S ribosomal RNA [K01981]
* 141345005: 5S ribosomal RNA [K01981]
* 141345011: 5S ribosomal RNA [K01981]
* 141345018: 5S ribosomal RNA [K01981]
* 141345024: 5S ribosomal RNA [K01981]
* 141345030: 5S ribosomal RNA [K01981]
* 141345039: 5S ribosomal RNA [K01981]
* 141345050: 5S ribosomal RNA [K01981]
* 141345062: 5S ribosomal RNA [K01981]
* 141345073: 5S ribosomal RNA [K01981]
* 141345082: 5S ribosomal RNA [K01981]
* 141345088: 5S ribosomal RNA [K01981]
* 141345091: 5S ribosomal RNA [K01981]
* 141345096: 5S ribosomal RNA [K01981]
* 141345100: 5S ribosomal RNA [K01981]
* 141345107: 5S ribosomal RNA [K01981]
* 141345113: 5S ribosomal RNA [K01981]
* 141345119: 5S ribosomal RNA [K01981]
* 141345124: 5S ribosomal RNA [K01981]
* 141345125: 5S ribosomal RNA [K01981]
* 141345128: 5S ribosomal RNA [K01981]
* 141345135: 5S ribosomal RNA [K01981]
* 141345145: 5S ribosomal RNA [K01981]
* 141345152: 5S ribosomal RNA [K01981]
* 141345159: 5S ribosomal RNA [K01981]
* 141345165: 5S ribosomal RNA [K01981]
* 141345171: 5S ribosomal RNA [K01981]
* 141345177: 5S ribosomal RNA [K01981]
* 141345181: 5S ribosomal RNA [K01981]
* 141345184: 5S ribosomal RNA [K01981]
* 141345188: 5S ribosomal RNA [K01981]
* 141345195: 5S ribosomal RNA [K01981]
* 141345203: 5S ribosomal RNA [K01981]
* 141345208: 5S ribosomal RNA [K01981]
* 141345212: 5S ribosomal RNA [K01981]
* 141345221: 5S ribosomal RNA [K01981]
* 141345226: 5S ribosomal RNA [K01981]
* 141345233: 5S ribosomal RNA [K01981]
* 141345241: 5S ribosomal RNA [K01981]
* 141345246: 5S ribosomal RNA [K01981]
* 141345250: 5S ribosomal RNA [K01981]
* 141345258: 5S ribosomal RNA [K01981]
* 141345265: 5S ribosomal RNA [K01981]
* 141345274: 5S ribosomal RNA [K01981]
* 141345281: 5S ribosomal RNA [K01981]
* 141345287: 5S ribosomal RNA [K01981]
* 141345294: 5S ribosomal RNA [K01981]
* 141345302: 5S ribosomal RNA [K01981]
* 141345309: 5S ribosomal RNA [K01981]
* 141345317: 5S ribosomal RNA [K01981]
* 141345325: 5S ribosomal RNA [K01981]
* 141345332: 5S ribosomal RNA [K01981]
* 141345340: 5S ribosomal RNA [K01981]
* 141345348: 5S ribosomal RNA [K01981]
* 141345355: 5S ribosomal RNA [K01981]
* 141345363: 5S ribosomal RNA [K01981]
* 141345366: 5S ribosomal RNA [K01981]
* 141345373: 5S ribosomal RNA [K01981]
* 141345382: 5S ribosomal RNA [K01981]
* 141345389: 5S ribosomal RNA [K01981]
* 141345396: 5S ribosomal RNA [K01981]
* 141345404: 5S ribosomal RNA [K01981]
* 141345411: 5S ribosomal RNA [K01981]
* 141345418: 5S ribosomal RNA [K01981]
* 141345425: 5S ribosomal RNA [K01981]
* 141345431: 5S ribosomal RNA [K01981]
* 141345437: 5S ribosomal RNA [K01981]
* 141345445: 5S ribosomal RNA [K01981]
* 141345451: 5S ribosomal RNA [K01981]
* 141345459: 5S ribosomal RNA [K01981]
* 141345466: 5S ribosomal RNA [K01981]
* 141345474: 5S ribosomal RNA [K01981]
* 141345481: 5S ribosomal RNA [K01981]
* 141345487: 5S ribosomal RNA [K01981]
* 141345492: 5S ribosomal RNA [K01981]
* 141345499: 5S ribosomal RNA [K01981]
* 141345502: 5S ribosomal RNA [K01981]
* 141345508: 5S ribosomal RNA [K01981]
* 141345516: 5S ribosomal RNA [K01981]
* 141345521: 5S ribosomal RNA [K01981]
* 141345528: 5S ribosomal RNA [K01981]
* 141345535: 5S ribosomal RNA [K01981]
* 141345541: 5S ribosomal RNA [K01981]
* 141345549: 5S ribosomal RNA [K01981]
* 141345554: 5S ribosomal RNA [K01981]
* 141345561: 5S ribosomal RNA [K01981]
* 141345567: 5S ribosomal RNA [K01981]
* 141345572: 5S ribosomal RNA [K01981]
* 141345578: 5S ribosomal RNA [K01981]
* 141345584: 5S ribosomal RNA [K01981]
* 141345592: 5S ribosomal RNA [K01981]
* 141345597: 5S ribosomal RNA [K01981]
* 141345602: 5S ribosomal RNA [K01981]
* 141345607: 5S ribosomal RNA [K01981]
* 141345612: 5S ribosomal RNA [K01981]
* 141345618: 5S ribosomal RNA [K01981]
* 141345624: 5S ribosomal RNA [K01981]
* 141345631: 5S ribosomal RNA [K01981]
* 141345637: 5S ribosomal RNA [K01981]
* 141345643: 5S ribosomal RNA [K01981]
* 141345650: 5S ribosomal RNA [K01981]
* 141345657: 5S ribosomal RNA [K01981]
* 141345662: 5S ribosomal RNA [K01981]
* 141345671: 5S ribosomal RNA [K01981]
* 141345676: 5S ribosomal RNA [K01981]
* 141345683: 5S ribosomal RNA [K01981]
* 141345690: 5S ribosomal RNA [K01981]
* 141345694: 5S ribosomal RNA [K01981]
* 141345701: 5S ribosomal RNA [K01981]
* 141345708: 5S ribosomal RNA [K01981]
* 141345714: 5S ribosomal RNA [K01981]
* 141345720: 5S ribosomal RNA [K01981]
* 141345727: 5S ribosomal RNA [K01981]
* 141345732: 5S ribosomal RNA [K01981]
* 141345739: 5S ribosomal RNA [K01981]
* 141345746: 5S ribosomal RNA [K01981]
* 141345753: 5S ribosomal RNA [K01981]
* 141345760: 5S ribosomal RNA [K01981]
* 141345764: 5S ribosomal RNA [K01981]
* 141345772: 5S ribosomal RNA [K01981]
* 141345779: 5S ribosomal RNA [K01981]
* 141345784: 5S ribosomal RNA [K01981]
* 141345791: 5S ribosomal RNA [K01981]
* 141345793: 5S ribosomal RNA [K01981]
* 141345794: 5S ribosomal RNA [K01981]
* 141345798: 5S ribosomal RNA [K01981]
* 141345805: 5S ribosomal RNA [K01981]
* 141345812: 5S ribosomal RNA [K01981]
* 141345819: 5S ribosomal RNA [K01981]
* 141345827: 5S ribosomal RNA [K01981]
* 141345835: 5S ribosomal RNA [K01981]
* 141345842: 5S ribosomal RNA [K01981]
* 141345847: 5S ribosomal RNA [K01981]
* 141345855: 5S ribosomal RNA [K01981]
* 141345861: 5S ribosomal RNA [K01981]
* 141345867: 5S ribosomal RNA [K01981]
* 141345874: 5S ribosomal RNA [K01981]
* 141345881: 5S ribosomal RNA [K01981]
* 141345889: 5S ribosomal RNA [K01981]
* 141345894: 5S ribosomal RNA [K01981]
* 141345901: 5S ribosomal RNA [K01981]
* 141345908: 5S ribosomal RNA [K01981]
* 141345915: 5S ribosomal RNA [K01981]
* 141345922: 5S ribosomal RNA [K01981]
* 141345930: 5S ribosomal RNA [K01981]
* 141345945: 5S ribosomal RNA [K01981]
* 141345951: 5S ribosomal RNA [K01981]
* 141345960: 5S ribosomal RNA [K01981]
* 141345967: 5S ribosomal RNA [K01981]
* 141345974: 5S ribosomal RNA [K01981]
* 141345982: 5S ribosomal RNA [K01981]
* 141345988: 5S ribosomal RNA [K01981]
* 141345992: 5S ribosomal RNA [K01981]
* 141345999: 5S ribosomal RNA [K01981]
* 141346005: 5S ribosomal RNA [K01981]
* 141346011: 5S ribosomal RNA [K01981]
* 141346019: 5S ribosomal RNA [K01981]
* 141346027: 5S ribosomal RNA [K01981]
* 141346035: 5S ribosomal RNA [K01981]
* 141346043: 5S ribosomal RNA [K01981]
* 141346049: 5S ribosomal RNA [K01981]
* 141346056: 5S ribosomal RNA [K01981]
* 141346065: 5S ribosomal RNA [K01981]
* 141346072: 5S ribosomal RNA [K01981]
* 141346079: 5S ribosomal RNA [K01981]
* 141346086: 5S ribosomal RNA [K01981]
* 141346093: 5S ribosomal RNA [K01981]
* 141346101: 5S ribosomal RNA [K01981]
* 141346107: 5S ribosomal RNA [K01981]
* 141346113: 5S ribosomal RNA [K01981]
* 141346121: 5S ribosomal RNA [K01981]
* 141346126: 5S ribosomal RNA [K01981]
* 141346134: 5S ribosomal RNA [K01981]
* 141346141: 5S ribosomal RNA [K01981]
* 141346147: 5S ribosomal RNA [K01981]
* 141346158: 5S ribosomal RNA [K01981]
* 141346166: 5S ribosomal RNA [K01981]
* 141346216: 5S ribosomal RNA [K01981]
* 141346309: 5S ribosomal RNA [K01981]
* 141346383: 5S ribosomal RNA [K01981]
* 141346455: 5S ribosomal RNA [K01981]
* 141346515: 5S ribosomal RNA [K01981]
* 141346550: 5S ribosomal RNA [K01981]
* 141346576: 5S ribosomal RNA [K01981]
* 141346644: 5S ribosomal RNA [K01981]
* 141346676: 5S ribosomal RNA [K01981]
* 141346683: 5S ribosomal RNA [K01981]
* 141346687: 5S ribosomal RNA [K01981]
* 141346694: 5S ribosomal RNA [K01981]
* 141346700: 5S ribosomal RNA [K01981]
* 141346707: 5S ribosomal RNA [K01981]
* 141346715: 5S ribosomal RNA [K01981]
* 141346722: 5S ribosomal RNA [K01981]
* 141346725: 5S ribosomal RNA [K01981]
* 141346730: 5S ribosomal RNA [K01981]
* 141346735: 5S ribosomal RNA [K01981]
* 141346738: 5S ribosomal RNA [K01981]
* 141346744: 5S ribosomal RNA [K01981]
* 141346751: 5S ribosomal RNA [K01981]
* 141346759: 5S ribosomal RNA [K01981]
* 141346765: 5S ribosomal RNA [K01981]
* 141346770: 5S ribosomal RNA [K01981]
* 141346776: 5S ribosomal RNA [K01981]
* 141346782: 5S ribosomal RNA [K01981]
* 141346788: 5S ribosomal RNA [K01981]
* 141346795: 5S ribosomal RNA [K01981]
* 141346801: 5S ribosomal RNA [K01981]
* 141346809: 5S ribosomal RNA [K01981]
* 141346815: 5S ribosomal RNA [K01981]
* 141346823: 5S ribosomal RNA [K01981]
* 141346829: 5S ribosomal RNA [K01981]
* 141346837: 5S ribosomal RNA [K01981]
* 141346842: 5S ribosomal RNA [K01981]
* 141346849: 5S ribosomal RNA [K01981]
* 141346856: 5S ribosomal RNA [K01981]
* 141346862: 5S ribosomal RNA [K01981]
* 141346906: 5S ribosomal RNA [K01981]
* 141346943: 5S ribosomal RNA [K01981]
* 141347015: 5S ribosomal RNA [K01981]
* 141347085: 5S ribosomal RNA [K01981]
* 141347155: 5S ribosomal RNA [K01981]
* 141347226: 5S ribosomal RNA [K01981]
* 141347297: 5S ribosomal RNA [K01981]
* 141347376: 5S ribosomal RNA [K01981]
* 141347441: 5S ribosomal RNA [K01981]
* 141347518: 5S ribosomal RNA [K01981]
* 141347597: 5S ribosomal RNA [K01981]
* 141347644: 5S ribosomal RNA [K01981]
* 141347688: 5S ribosomal RNA [K01981]
* 141347796: 5S ribosomal RNA [K01981]
* 141347917: 5S ribosomal RNA [K01981]
* 141348039: 5S ribosomal RNA [K01981]
* 141348161: 5S ribosomal RNA [K01981]
* 141348284: 5S ribosomal RNA [K01981]
* 141348394: 5S ribosomal RNA [K01981]
* 141348468: 5S ribosomal RNA [K01981]
* 141348552: 5S ribosomal RNA [K01981]
* 141348632: 5S ribosomal RNA [K01981]
* 141348668: 5S ribosomal RNA [K01981]
* 141348709: 5S ribosomal RNA [K01981]
* 141348778: 5S ribosomal RNA [K01981]
* 141348845: 5S ribosomal RNA [K01981]
* 141348911: 5S ribosomal RNA [K01981]
* 141347728: 28S ribosomal RNA [K01982]
* 141334201: 5.8S ribosomal RNA [K01986]
* 141334202: 5.8S ribosomal RNA [K01986]
* 141334203: 5.8S ribosomal RNA [K01986]
* 141347719: 5.8S ribosomal RNA [K01986]
* 141347720: 5.8S ribosomal RNA [K01986]
* mrpl1 (141335692): large subunit ribosomal protein L1 [K02863]
* mrpl10 (141298380): large subunit ribosomal protein L10 [K02864]
* rpl10a (141287156): large subunit ribosomal protein L10Ae [K02865]
* rpl10 (141290980): large subunit ribosomal protein L10e [K02866]
* mrpl11 (141288889): large subunit ribosomal protein L11 [K02867]
* rpl11 (141289749): large subunit ribosomal protein L11e [K02868]
* rpl12 (141335516): large subunit ribosomal protein L12e [K02870]
* 141295679: large subunit ribosomal protein L13Ae [K02872]
* rpl13a (141295862): large subunit ribosomal protein L13Ae [K02872]
* rpl13 (141331797): large subunit ribosomal protein L13e [K02873]
* mrpl14 (141325183): large subunit ribosomal protein L14 [K02874]
* rpl14 (141289923): large subunit ribosomal protein L14e [K02875]
* rpl15 (141289876): large subunit ribosomal protein L15e [K02877]
* mrpl17 (141343059): large subunit ribosomal protein L17 [K02879]
* mrpl18 (141288335): large subunit ribosomal protein L18 [K02881]
* rpl18a (141333282): large subunit ribosomal protein L18Ae [K02882]
* 141297772: large subunit ribosomal protein L19e [K02885]
* rpl19 (141320560): large subunit ribosomal protein L19e [K02885]
* mrpl20 (141338992): large subunit ribosomal protein L20 [K02887]
* mrpl21 (141331784): large subunit ribosomal protein L21 [K02888]
* rpl21 (141300706): large subunit ribosomal protein L21e [K02889]
* mrpl22 (141293055): large subunit ribosomal protein L22 [K02890]
* 141291125: large subunit ribosomal protein L22e [K02891]
* rpl22 (141293928): large subunit ribosomal protein L22e [K02891]
* rpl22l1 (141300731): large subunit ribosomal protein L22e [K02891]
* mrpl23 (141301939): large subunit ribosomal protein L23 [K02892]
* rpl23a (141292299): large subunit ribosomal protein L23Ae [K02893]
* rpl23 (141329039): large subunit ribosomal protein L23e [K02894]
* mrpl24 (141290196): large subunit ribosomal protein L24 [K02895]
* rpl26 (141288537): large subunit ribosomal protein L26e [K02898]
* mrpl27 (141298259): large subunit ribosomal protein L27 [K02899]
* 141298270: large subunit ribosomal protein L27 [K02899]
* rpl27 (141301665): large subunit ribosomal protein L27e [K02901]
* mrpl28 (141285402): large subunit ribosomal protein L28 [K02902]
* rpl28 (141292822): large subunit ribosomal protein L28e [K02903]
* rpl29 (141293733): large subunit ribosomal protein L29e [K02905]
* mrpl3 (141289814): large subunit ribosomal protein L3 [K02906]
* mrpl30 (141340529): large subunit ribosomal protein L30 [K02907]
* rpl30 (141289982): large subunit ribosomal protein L30e [K02908]
* rpl31 (141340061): large subunit ribosomal protein L31e [K02910]
* 141340831: large subunit ribosomal protein L31e [K02910]
* mrpl32 (141343316): large subunit ribosomal protein L32 [K02911]
* mrpl33 (141295949): large subunit ribosomal protein L33 [K02913]
* mrpl34 (141345002): large subunit ribosomal protein L34 [K02914]
* rpl34 (141330971): large subunit ribosomal protein L34e [K02915]
* rpl35a (141345752): large subunit ribosomal protein L35Ae [K02917]
* rpl35 (141292361): large subunit ribosomal protein L35e [K02918]
* rpl36 (141338746): large subunit ribosomal protein L36e [K02920]
* rpl37a (141294010): large subunit ribosomal protein L37Ae [K02921]
* rpl37 (141292674): large subunit ribosomal protein L37e [K02922]
* rpl38 (141297817): large subunit ribosomal protein L38e [K02923]
* rpl39 (141288791): large subunit ribosomal protein L39e [K02924]
* rpl3 (141302892): large subunit ribosomal protein L3e [K02925]
* rpl36a (141335042): large subunit ribosomal protein L44e [K02929]
* 141346110: large ribosomal subunit protein uL4-like [K02930]
* rpl6 (141286764): large subunit ribosomal protein L6e [K02934]
* mrpl12 (141332621): large subunit ribosomal protein L7/L12 [K02935]
* rpl7a (141334983): large subunit ribosomal protein L7Ae [K02936]
* rpl7 (141343501): large subunit ribosomal protein L7e [K02937]
* rpl8 (141340487): large subunit ribosomal protein L8e [K02938]
* mrpl9 (141290230): large subunit ribosomal protein L9 [K02939]
* rpl9 (141337098): large subunit ribosomal protein L9e [K02940]
* rplp0 (141335421): large subunit ribosomal protein LP0 [K02941]
* rplp1 (141290027): large subunit ribosomal protein LP1 [K02942]
* rplp2b (141332257): large subunit ribosomal protein LP2 [K02943]
* rps10 (141347037): small subunit ribosomal protein S10e [K02947]
* mrps11 (141332338): small subunit ribosomal protein S11 [K02948]
* rps11 (141321333): small subunit ribosomal protein S11e [K02949]
* mrps12 (141293142): small subunit ribosomal protein S12 [K02950]
* rps12 (141291059): small subunit ribosomal protein S12e [K02951]
* rps13 (141332065): small subunit ribosomal protein S13e [K02953]
* 141343420: small subunit ribosomal protein S14 [K02954]
* mrps14 (141344945): small subunit ribosomal protein S14 [K02954]
* rps14 (141292597): small subunit ribosomal protein S14e [K02955]
* mrps15 (141342630): small subunit ribosomal protein S15 [K02956]
* rps15a (141319104): small subunit ribosomal protein S15Ae [K02957]
* rps15 (141293894): small subunit ribosomal protein S15e [K02958]
* mrps16 (141294045): small subunit ribosomal protein S16 [K02959]
* rps16 (141333331): small subunit ribosomal protein S16e [K02960]
* mrps17 (141293103): small subunit ribosomal protein S17 [K02961]
* mrps18c (141292759): small subunit ribosomal protein S18 [K02963]
* mrps18a (141333419): small subunit ribosomal protein S18 [K02963]
* rps18 (141338742): small subunit ribosomal protein S18e [K02964]
* 141292636: small subunit ribosomal protein S2 [K02967]
* mrps2 (141335165): small subunit ribosomal protein S2 [K02967]
* rps20 (141330944): small subunit ribosomal protein S20e [K02969]
* mrps21 (141290154): small subunit ribosomal protein S21 [K02970]
* 141291573: small ribosomal subunit protein eS21 [K02971]
* rps23 (141293943): small subunit ribosomal protein S23e [K02973]
* rps24 (141326262): small subunit ribosomal protein S24e [K02974]
* rps26 (141291346): small subunit ribosomal protein S26e [K02976]
* rps26l (141347185): small subunit ribosomal protein S26e [K02976]
* 141325575: ubiquitin-ribosomal protein eS31 fusion protein [K02977]
* rps27a (141346510): (RefSeq) ubiquitin-ribosomal protein eS31 fusion protein [K02977]
* rps27.1 (141289666): small subunit ribosomal protein S27e [K02978]
* rps29 (141283639): small subunit ribosomal protein S29e [K02980]
* rps2 (141325022): small subunit ribosomal protein S2e [K02981]
* faua (141283463): small subunit ribosomal protein S30e [K02983]
* faub (141299238): small subunit ribosomal protein S30e [K02983]
* rps3a (141336682): small subunit ribosomal protein S3Ae [K02984]
* rps4x (141331942): small subunit ribosomal protein S4e [K02987]
* mrps5 (141296136): small subunit ribosomal protein S5 [K02988]
* rps5 (141284709): small subunit ribosomal protein S5e [K02989]
* mrps6 (141326458): small subunit ribosomal protein S6 [K02990]
* rps6 (141336629): small subunit ribosomal protein S6e [K02991]
* mrps7 (141343718): small subunit ribosomal protein S7 [K02992]
* rps7 (141348920): small subunit ribosomal protein S7e [K02993]
* rps8b (141287131): small subunit ribosomal protein S8e [K02995]
* 141287143: small subunit ribosomal protein S8e [K02995]
* rps8a (141344228): small subunit ribosomal protein S8e [K02995]
* mrps9 (141347242): small subunit ribosomal protein S9 [K02996]
* rps9 (141342791): small subunit ribosomal protein S9e [K02997]
* rpsa (141347000): small subunit ribosomal protein SAe [K02998]
* rack1 (141288311): (RefSeq) small ribosomal subunit protein RACK1 [K14753]
* 141289028: small ribosomal subunit protein RACK1 [K14753]
* 141292654: small ribosomal subunit protein RACK1-like [K14753]
* aurkaip1 (141291611): aurora kinase A-interacting protein (small subunit ribosomal protein S38) [K16830]
* mrps22 (141285052): small subunit ribosomal protein S22 [K17401]
* mrps23 (141285158): small subunit ribosomal protein S23 [K17402]
* mrps24 (141299107): small subunit ribosomal protein S24 [K17403]
* mrps25 (141286667): small subunit ribosomal protein S25 [K17404]
* mrps26 (141326383): small subunit ribosomal protein S26 [K17405]
* 141286735: small subunit ribosomal protein S27 [K17406]
* mrps27 (141287421): small subunit ribosomal protein S27 [K17406]
* mrps28 (141339305): small subunit ribosomal protein S28 [K17407]
* dap3 (141342953): small subunit ribosomal protein S29 [K17408]
* 141316186: small subunit ribosomal protein S30 [K17409]
* mrps30 (141335218): small subunit ribosomal protein S30 [K17409]
* mrps31 (141335485): small subunit ribosomal protein S31 [K17410]
* mrps33 (141333631): small subunit ribosomal protein S33 [K17411]
* mrps34 (141320736): small subunit ribosomal protein S34 [K17412]
* kgd4 (141287265): small subunit ribosomal protein S36 [K17414]
* mrpl39 (141337073): large subunit ribosomal protein L39 [K17420]
* mrpl41 (141335301): large subunit ribosomal protein L41 [K17422]
* mrpl42 (141334042): large subunit ribosomal protein L42 [K17423]
* mrpl43 (141297649): large subunit ribosomal protein L43 [K17424]
* mrpl44 (141285126): large subunit ribosomal protein L44 [K17425; EC 3.1.26.-]
* mrpl46 (141332240): large subunit ribosomal protein L46 [K17427]
* mrpl47 (141346504): large subunit ribosomal protein L47 [K17428]
* mrpl49 (141299441): large subunit ribosomal protein L49 [K17430]
* mrpl51 (141342458): large subunit ribosomal protein L51 [K17432]
* mrpl54 (141339079): large subunit ribosomal protein L54 [K17435]
* mrpl55 (141287615): large subunit ribosomal protein L55 [K17436]
* ptcd3 (141288769): pentatricopeptide repeat domain-containing protein 3 (small subunit ribosomal protein S39) [K17659]

The pathway described above: Ribosome - Garra rufa (doctor fish)
KEGG pathway grf03010
